MapMan bin: Cell wall organisation > cell wall proteins
Species: Prasinoderma coloniale
Database: MapMan bin assignment (PLAZA 5.0)
Identifier: 21.4
Parent bin: Cell wall organisation
Child terms with annotated genes: Cell wall organisation > cell wall proteins > hydroxyproline-rich glycoprotein activities (7)

Cell wall organisation > cell wall proteins > hydroxyproline-rich glycoprotein activities (7):
PRCOL_00003197, PRCOL_00007053, PRCOL_00003026, PRCOL_00004509, PRCOL_00002880, PRCOL_00006818, PRCOL_00003662
